Tricarboxylic acid cycle in Ancylomarina longa

Class: Carbohydrate metabolism. Proteins placed by automatic annotation (unreviewed entries).

Sub-pathway: isocitrate from oxaloacetate
Step 2 of 2: aconitate hydratase (EC 4.2.1.3). Genes: DLK05_09445 (A0A434AV17), DLK05_02080 (A0A434AZY3)
  citrate = D-threo-isocitrate [RHEA:10336]
Step 2 of 2: aconitate hydratase (EC 4.2.1.3); 2-methylisocitrate dehydratase (EC 4.2.1.99). Genes: DLK05_11470 (A0A434ATQ6)
  citrate = D-threo-isocitrate [RHEA:10336]
  (2S,3R)-3-hydroxybutane-1,2,3-tricarboxylate = 2-methyl-cis-aconitate + H2O [RHEA:17941]

Sub-pathway: succinate from succinyl-CoA (ligase route)
Step 1 of 1: succinate--CoA ligase (ADP-forming) (EC 6.2.1.5); succinate--CoA ligase (GDP-forming) (EC 6.2.1.4). Genes: sucD (DLK05_10450, A0A434AUC7), sucC (DLK05_10455, A0A434AUN5)
  succinate + ATP + CoA = succinyl-CoA + ADP + phosphate [RHEA:17661]
  GTP + succinate + CoA = succinyl-CoA + GDP + phosphate [RHEA:22120]

Not placed at a step:
Other members. Genes: DLK05_09015 (A0A434AV24), DLK05_02075 (A0A434AZV9)
